Organism: Nonomuraea polychroma. Proteins placed by automatic annotation (unreviewed entries).

Member: apolipoprotein N-acyltransferase (EC 2.3.1.269). Genes: lnt (EDD27_3089, A0A438M4K0)
  N-terminal S-1,2-diacyl-sn-glyceryl-L-cysteinyl-[lipoprotein] + a glycerophospholipid = N-acyl-S-1,2-diacyl-sn-glyceryl-L-cysteinyl-[lipoprotein] + a 2-acyl-sn-glycero-3-phospholipid + H(+) [RHEA:48228]

Pathway: lipoprotein biosynthesis (N-acyl transfer) (protein modification) in Nonomuraea polychroma.
